Polypeptide chain elongation in Dorcoceras hygrometricum

Class: Protein biosynthesis. Proteins placed by automatic annotation (unreviewed entries).

Other members. Genes: F511_13529 (A0A2Z7BDT0), F511_03378 (A0A2Z7BFJ5), F511_02370 (A0A2Z7CCS9), F511_31259 (A0A2Z7D2L2)
